Organism: Providencia rustigianii DSM 4541. Proteins placed by automatic annotation (unreviewed entries).

Member: molybdopterin synthase (EC 2.8.1.12). Genes: moaE (PROVRUST_04625, D1NXJ6)
  2 [molybdopterin-synthase sulfur-carrier protein]-C-terminal-Gly-aminoethanethioate + cyclic pyranopterin phosphate + H2O = molybdopterin + 2 [molybdopterin-synthase sulfur-carrier protein]-C-terminal Gly-Gly + 2 H(+) [RHEA:26333]
Member: molybdopterin adenylyltransferase (EC 2.7.7.75). Genes: mog (PROVRUST_07855, D1P6Q2)
  molybdopterin + ATP + H(+) = adenylyl-molybdopterin + diphosphate [RHEA:31331]
Member: molybdopterin molybdotransferase (EC 2.10.1.1). Genes: PROVRUST_04594 (D1NXG5)
  adenylyl-molybdopterin + molybdate = Mo-molybdopterin + AMP + H(+) [RHEA:35047]
Member: GTP 3',8-cyclase (EC 4.1.99.22). Genes: moaA (PROVRUST_04628, D1NXJ9)
  GTP + AH2 + S-adenosyl-L-methionine = (8S)-3',8-cyclo-7,8-dihydroguanosine 5'-triphosphate + 5'-deoxyadenosine + L-methionine + A + H(+) [RHEA:49576]
Member: cyclic pyranopterin monophosphate synthase (EC 4.6.1.17). Genes: moaC (PROVRUST_04627, D1NXJ8)
  (8S)-3',8-cyclo-7,8-dihydroguanosine 5'-triphosphate = cyclic pyranopterin phosphate + diphosphate [RHEA:49580]
Other members. Genes: moaD (PROVRUST_04626, D1NXJ7)

Pathway: molybdopterin biosynthesis (cofactor biosynthesis) in Providencia rustigianii DSM 4541.
